Organism: Neogale vison. Proteins placed by automatic annotation (unreviewed entries).

Member. Genes: INPP4A (A0A8C7BM25)
  1D-myo-inositol 3,4-bisphosphate + H2O = 1D-myo-inositol 3-phosphate + phosphate [RHEA:43388]
  1D-myo-inositol 1,3,4-trisphosphate + H2O = 1D-myo-inositol 1,3-bisphosphate + phosphate [RHEA:43392]

Pathway: phosphatidylinositol signaling pathway (signal transduction) in Neogale vison.
